Organism: Physcomitrella patens
Source: MossCyc enzyme list, placed on PMN pathways by enzyme name (computationally predicted pathway/genome database)

Steps:
1. pyruvate + L-glutamate <=> L-alanine + 2-oxoglutarate (EC 2.6.1.2)
   no enzyme is linked to this step in the database
   follows step 3
2. L-alanine => L-alanine [out]
   no enzyme is linked to this step in the database
3. 2-oxoglutarate + L-alanine <=> L-glutamate + pyruvate (EC 2.6.1.2)
   no enzyme is linked to this step in the database
   follows step 1
4. pyruvate + phosphate + ATP <=> H+ + phosphoenolpyruvate + AMP + diphosphate (EC 2.7.9.1)
   enzyme: pyruvate phosphate dikinase, encoded by Pp3c6_6500, Pp3c6_6540, Pp3c5_22980, Pp3c5_22540
5. phosphoenolpyruvate => phosphoenolpyruvate [out]
   no enzyme is linked to this step in the database
6. phosphoenolpyruvate + hydrogen carbonate => phosphate + oxaloacetate (EC 4.1.1.31)
   enzyme: phosphoenolpyruvate carboxylase, encoded by Pp3c21_20830, Pp3c5_14630, Pp3c1_19290, Pp3c12_10250, Pp3c15_4920, Pp3c16_6580, Pp3c6_12940, Pp3c9_11080
   follows step 4
7. oxaloacetate + L-glutamate <=> L-aspartate + 2-oxoglutarate (EC 2.6.1.1)
   enzyme: aspartate transaminase, encoded by Pp3c10_1870, Pp3c13_20420, Pp3s42_350, Pp3c21_13720, Pp3c21_13723, Pp3c19_16147, Pp3c1_16910, Pp3c1_20690, Pp3c12_5520, Pp3c15_12100
   follows step 9
8. L-aspartate => L-aspartate [out]
   no enzyme is linked to this step in the database
9. L-aspartate + 2-oxoglutarate <=> L-glutamate + oxaloacetate (EC 2.6.1.1)
   no enzyme is linked to this step in the database
   follows step 7
10. H+ + NADPH + oxaloacetate <=> (S)-malate + NADP+ (EC 1.1.1.82)
   enzyme: malate dehydrogenase (NADP), encoded by Pp3c2_2120, Pp3c14_16940, Pp3c1_40310, Pp3c1_9600, Pp3c7_17220, Pp3c17_20310, Pp3c3_3290
   follows step 6
11. (S)-malate => (S)-malate [out]
   no enzyme is linked to this step in the database
12. (S)-malate + NADP+ => pyruvate + CO2 + NADPH (EC 1.1.1.40)
   enzyme: malate dehydrogenase, encoded by Pp3c21_10840, Pp3c20_3930, Pp3c11_3740, Pp3c11_26700, Pp3c2_27180, Pp3c14_9020, Pp3c8_19590, Pp3c4_20940, Pp3c1_9600, Pp3c17_6520, Pp3c7_17220, Pp3c7_5170, Pp3c17_20310, Pp3c1_7380, Pp3c3_3290, Pp3c12_8120
   follows step 10
13. oxaloacetate + ATP <=> CO2 + phosphoenolpyruvate + ADP (EC 4.1.1.49)
   enzyme: phosphoenolpyruvate carboxykinase (ATP), encoded by Pp3c13_4250, Pp3c26_4630, Pp3c4_25090, Pp3c16_5410, Pp3c3_5810
   follows step 9, 6
14. CO2 + H2O <=> hydrogen carbonate + H+ (EC 4.2.1.1)
   enzyme: carbonic anhydrase, encoded by Pp3c20_18640, Pp3c20_17520, Pp3c2_15140, Pp3c18_6840, Pp3s775_10, Pp3s775_50, Pp3c26_6890, Pp3c26_6990, Pp3c26_6930, Pp3c26_6961, Pp3c26_6810, Pp3c1_19190, Pp3c7_9420, Pp3c7_9490, Pp3c7_14450, Pp3c7_9630, Pp3c7_9610, Pp3c7_9400, Pp3c7_9500, Pp3c24_9430, Pp3c7_9540, Pp3c7_9520, Pp3c16_19250, Pp3c3_25570
   follows step 12

Genes (67): Pp3c6_6500, Pp3c6_6540, Pp3c5_22980, Pp3c5_22540, Pp3c21_20830, Pp3c5_14630, Pp3c1_19290, Pp3c12_10250, Pp3c15_4920, Pp3c16_6580, Pp3c6_12940, Pp3c9_11080, Pp3c10_1870, Pp3c13_20420, Pp3s42_350, Pp3c21_13720, Pp3c21_13723, Pp3c19_16147, Pp3c1_16910, Pp3c1_20690, Pp3c12_5520, Pp3c15_12100, Pp3c2_2120, Pp3c14_16940, Pp3c1_40310, Pp3c1_9600, Pp3c7_17220, Pp3c17_20310, Pp3c3_3290, Pp3c21_10840, Pp3c20_3930, Pp3c11_3740, Pp3c11_26700, Pp3c2_27180, Pp3c14_9020, Pp3c8_19590, Pp3c4_20940, Pp3c17_6520, Pp3c7_5170, Pp3c1_7380, Pp3c12_8120, Pp3c13_4250, Pp3c26_4630, Pp3c4_25090, Pp3c16_5410, Pp3c3_5810, Pp3c20_18640, Pp3c20_17520, Pp3c2_15140, Pp3c18_6840, Pp3s775_10, Pp3s775_50, calp, Pp3c26_6961, Pp3c1_19190, Pp3c7_9420, Pp3c7_9490, Pp3c7_14450, Pp3c7_9630, Pp3c7_9610, Pp3c7_9400, Pp3c7_9500, Pp3c24_9430, Pp3c7_9540, Pp3c7_9520, Pp3c16_19250, Pp3c3_25570

The pathway described above is: C4 photosynthetic carbon assimilation cycle, PEPCK type

Identifier: PWY-7117
Synonyms: C4 photosynthesis, PEPCK type
Pathway class: Photosynthesis
Expected taxonomic range: Magnoliopsida; Poaceae
Expected taxonomic range: Poaceae
References: PMID 17337522, 8215437, 20188622

Summary (from the reference record of this pathway):
RUBISCO (ribulose bisphosphate carboxylase/oxygenase) has both carboxylase (photosynthetic CO2 fixation) and oxygenase (photorespiration) activities. The carboxylase activity requires high CO2/O2 ratio to fix CO2, whereas the oxygenase activity acts at a decreased CO2/O2 ratio. At the time when RUBISCO first evolved, atmospheric CO2 concentration was very high and favored its carboxylase activity. However, later in evolution, atmospheric O2 began to rise and RUBISCO's oxygenase activity increased while carboxylase activity decreased. At current CO2 levels, photorespiration can reduce photosynthesis by more than 40%. C4 plants have evolved to respond to lowered CO2 level. The C4 photosynthetic carbon assimilation cycle depends on a specific Kranz anatomy to transport CO2 from the mesophyll cells to bundle sheath cells via C4 acids. Once inside the bundle sheath cells, CO2 is released from the C4 acids and thus generates a much higher concentration of CO2 to achieve a suppression of photorespiration and maximization of photosynthesis. There are at least three variations of the C4 photosynthetic carbon assimilation cycle in plants, namely the NADP-ME, NAD-ME, or PEPCK type. The major difference between the NADP- and NAD-ME types is the cosubstrate (NADP v.s. NAD) used by the malic enzyme that releases CO2 from malate. The PEPCK type employs a phosphoenolpyruvate carboxykinase to release CO2 from the C4 acid oxaloacetate (OAA). Depicted here is the PEPCK (phosphoenolpyruvate carboxykinase) variant. Note that the pathway spans two cell types, mesophyll and bundle sheath. The initial CO2 fixation occurs in the mesophyll cells in the form of OAA which is subsequently converted to aspartate. Aspartate enters the bundle sheath cells and is converted to back to OAA. Inside the bundle sheathe cells CO2 is released from OAA by PEPCK. Pyruvate reenters the mesophyll cells and replenishes phosphoenolpyruvate. While not all OAAs initially formed in the mesophyll cells following carbon fixation are converted to aspartate. Some are converted to malate. Malate enters the bundle sheath cells and releases CO2 by a malic enzyme, similar to the NAD-ME C4 pathway. The major reason for a NAD-ME portion of C4 pathway in the PEPCK type is to provide NADH in the bundle sheath cells [PMID 20188622]. NADH can be used for the production of ATP that is required to drive the PEPCK reaction.
